L-threonine biosynthesis in Spirosoma arboris

Class: Amino-acid biosynthesis. Proteins placed by automatic annotation (unreviewed entries).

Sub-pathway: L-threonine from L-aspartate
Step 1 of 5: aspartate kinase (EC 2.7.2.4). Genes: GO755_19475 (A0A7K1SEU3), GO755_20185 (A0A7K1SEY1)
  L-aspartate + ATP = 4-phospho-L-aspartate + ADP [RHEA:23776]
Step 1 of 5: aspartate kinase (EC 2.7.2.4); homoserine dehydrogenase (EC 1.1.1.3). Genes: thrA (GO755_36340, A0A7K1SP51)
  L-aspartate + ATP = 4-phospho-L-aspartate + ADP [RHEA:23776]
  L-homoserine + NAD(+) = L-aspartate 4-semialdehyde + NADH + H(+) [RHEA:15757]
  L-homoserine + NADP(+) = L-aspartate 4-semialdehyde + NADPH + H(+) [RHEA:15761]
Step 2 of 5: aspartate-semialdehyde dehydrogenase (EC 1.2.1.11). Genes: asd (GO755_24495, A0A7K1SHI0)
  L-aspartate 4-semialdehyde + phosphate + NADP(+) = 4-phospho-L-aspartate + NADPH + H(+) [RHEA:24284]
Step 4 of 5: homoserine kinase (EC 2.7.1.39). Genes: thrB (GO755_37760, A0A7K1SPS9)
  L-homoserine + ATP = O-phospho-L-homoserine + ADP + H(+) [RHEA:13985]
Step 5 of 5: threonine synthase (EC 4.2.3.1). Genes: GO755_02935 (A0A7K1S5A8), thrC (GO755_07670, A0A7K1S8I1)
  O-phospho-L-homoserine + H2O = L-threonine + phosphate [RHEA:10840]
